Ubiquinone and other terpenoid-quinone biosynthesis in Gordonia sp. KTR9
Subsystem of Path2Models BMID000000142228, a genome-scale metabolic model of Gordonia sp. KTR9. It holds 12 reactions and 12 genes.
The model assigns no subsystems; reactions are grouped by the KEGG pathway of their KEGG reaction, so a group may be only a fragment of its pathway. Arrows are two-way because the pipeline did not curate directions.

1. 4-(2-carboxyphenyl)-4-oxobutanoyl-CoA dehydratase (cyclizing), EC 4.1.3.36
   H2O + 1,4-dihydroxy-2-naphthoyl-CoA(4-) <-> H(+) + 4-(2'-carboxyphenyl)-4-oxobutyryl-CoA  (intracellular)
   Genes: KTR9_0948

2. (1R,6R)-6-hydroxy-2-succinylcyclohexa-2,4-diene-1-carboxylate hydrolyase (2-succinylbenzoate-forming), EC 4.2.1.113
   2-succinatobenzoate + H2O <-> (1R,6R)-2-(3-carboxylatopropanoyl)-6-hydroxycyclohexa-2,4-diene-1-carboxylate  (intracellular)
   Genes: KTR9_3750

3. chorismate hydroxymutase, EC 5.4.4.2, 5.4.99.6
   chorismate(2-) <-> isochorismate(2-)  (intracellular)
   Genes: KTR9_3954 or KTR9_0492

4. 2-succinyl-5-enolpyruvyl-6-hydroxy-3-cyclohexene-1-carboxylate synthase, EC 2.2.1.9
   H(+) + 2-oxoglutarate + isochorismate(2-) <-> CO(2) + 2-succinyl-5-enolpyruvyl-6-hydroxy-3-cyclohexene-1-carboxylate  (intracellular)
   Genes: KTR9_0959

5. 4-Hydroxyphenylpyruvate:oxygen oxidoreductase (hydroxylating,decarboxylating), EC 1.13.11.27
   CO(2) + homogentisate <-> 3-(4-hydroxyphenyl)pyruvate + dioxygen  (intracellular)
   Genes: KTR9_3200

6. L-tyrosine:2-oxoglutarate aminotransferase, EC 2.6.1.1, 2.6.1.5, 2.6.1.57, 2.6.1.9
   2-oxoglutarate + L-tyrosine zwitterion <-> 3-(4-hydroxyphenyl)pyruvate + L-glutamate  (intracellular)
   Genes: KTR9_0291 or KTR9_2312 or KTR9_2954 or KTR9_3084

7. all-trans-polyprenyl diphosphate:1,4-dihydroxy-2-naphthoate polyprenyltransferase, EC 2.5.1.74
   1,4-dihydroxy-2-naphthoate + all-trans-Octaprenyl diphosphate <-> diphosphate(3-) + CO(2) + 2-Demethylmenaquinone  (intracellular)
   Genes: KTR9_0939

8. S-adenosyl-L-methione:demethylmenaquinone methyltransferase, EC 2.1.1.163
   H(+) + S-adenosyl-L-homocysteine + Menaquinone <-> S-adenosyl-L-methionine + 2-Demethylmenaquinone  (intracellular)
   Genes: KTR9_0963

9. R06859, EC 2.1.1.163
   H(+) + Phylloquinone + S-adenosyl-L-homocysteine <-> S-adenosyl-L-methionine + demethylphylloquinone  (intracellular)
   Genes: KTR9_0963

10. R06858, EC 2.5.1.-
   1,4-dihydroxy-2-naphthoate + Phytyl diphosphate <-> diphosphate(3-) + CO(2) + demethylphylloquinone  (intracellular)
   Genes: KTR9_0939

11. R08774, EC 2.1.1.201
   S-adenosyl-L-homocysteine + 2-Polyprenyl-3-methyl-6-methoxy-1,4-benzoquinone <-> S-adenosyl-L-methionine + 2-Polyprenyl-6-methoxy-1,4-benzoquinone  (intracellular)
   Genes: KTR9_0963

12. methyltransferase, EC 2.1.1.163, 2.1.1.201
   H(+) + S-adenosyl-L-homocysteine + 2-Octaprenyl-3-methyl-6-methoxy-1,4-benzoquinone <-> S-adenosyl-L-methionine + 6-methoxy-2-octaprenyl-1,4-benzoquinone  (intracellular)
   Genes: KTR9_0963

Genes: KTR9_0948, KTR9_3750, KTR9_0959, KTR9_3954, KTR9_0492, KTR9_3200, KTR9_0963, KTR9_0939, KTR9_0291, KTR9_2312, KTR9_2954, KTR9_3084